Pathway: Glycerolipid metabolism - Palaeococcus pacificus
KEGG pathway ppac00561
Organism: Palaeococcus pacificus (Prokaryotes > Archaea > Methanobacteriota > Palaeococcus)
Genes are placed on KEGG's reference pathway by orthology. The organism may not use every step.
Class: Metabolism > Lipid metabolism

Reactions:
- Glycerol => sn-Glycerol 3-phosphate. ATP + Glycerol <=> ADP + sn-Glycerol 3-phosphate (R00847, EC 2.7.1.30). Catalysed by glycerol kinase: glpK (PAP_02600), PAP_08525.
- D-Glycerate => 2-Phospho-D-glycerate. D-Glycerate + ATP <=> 2-Phospho-D-glycerate + ADP (R08572, EC 2.7.1.165). Catalysed by glycerate 2-kinase: PAP_05185.
